Methylglyoxal degradation in Brenneria roseae subsp. americana

Class: Secondary metabolite metabolism. Proteins placed by automatic annotation (unreviewed entries).

Sub-pathway: (R)-lactate from methylglyoxal
Step 1 of 2: lactoylglutathione lyase (EC 4.4.1.5). Genes: B4923_04010 (A0A2U1TXF1)
  (R)-S-lactoylglutathione = methylglyoxal + glutathione [RHEA:19069]
Step 2 of 2: hydroxyacylglutathione hydrolase (EC 3.1.2.6). Genes: gloB (B4923_20410, A0A2U1TIN3)
  an S-(2-hydroxyacyl)glutathione + H2O = a 2-hydroxy carboxylate + glutathione + H(+) [RHEA:21864]
